XMP biosynthesis via de novo pathway in Bipolaris zeicola 26-R-13

Class: Purine metabolism. Proteins placed by automatic annotation (unreviewed entries).

Sub-pathway: XMP from IMP
Step 1 of 1: IMP dehydrogenase (EC 1.1.1.205). Genes: COCCADRAFT_3406 (W6YIA7)
  IMP + NAD(+) + H2O = XMP + NADH + H(+) [RHEA:11708]
